Organism: Rattus norvegicus (translated from human by orthology)
Evidence: text mining, prediction, high-throughput screens or automatic expansion of pathway diagrams; not curated as such by hand

Text-mined or predicted regulation:
1. Rara induces transcription of [this gene product] [ExTRI, ReMap, DoRothEA confidence D; PMID 23228856, 23464785]
2. Pax3 induces transcription of [this gene product] [ExTRI; PMID 23464785]
3. Sp1 (Transcription factor Sp1) induces transcription of [this gene product] [ExTRI, ReMap, DoRothEA confidence D; PMID 23464785]
4. Sp3 induces transcription of [this gene product] [ExTRI; PMID 23464785]
5. Transcription factors without a cited paper, each regulates transcription of [this gene product]: A0A8I5ZMQ8, E2f4, Egr1, Foxa1, Foxp1, Gata2, Hnf4a, Spi1 [PAZAR, DoRothEA confidence D]; A0A8I5ZMT2, A0A8I5ZW83, A0A8I5ZY95, A6HIJ2, A6HRJ3, A6IHA5, A6KC47, Arid3a, Atf3, Batf, Bcl11a, Bhlhe40, Crem, Ebf1, Esrra, Grhl2, Irf1, Klf5, Klf6, Maf, Myod1, Nfe2, Nr1h2, Nr4a1, Pax5, Runx3, Snai2, Srebf1, Tcf3, Yy1, Zeb1, Zfx, Znf750, Zzz3 [ReMap, DoRothEA confidence D]; A6HJ62, Rxra, Smad3 [ARACNe-GTEx, ReMap, DoRothEA confidence C]; Elf3 [HOCOMOCO, ReMap, DoRothEA confidence C]; Ets1, Tfap2c [HOCOMOCO, PAZAR, DoRothEA confidence C]; Fos [PAZAR, ReMap, DoRothEA confidence B]; Nfkb1 [ENCODE-proximal, JASPAR, ReMap, DoRothEA confidence C]; Nfkb2, Relb [ARACNe-GTEx, HOCOMOCO, JASPAR, ReMap, DoRothEA confidence B]; Rbpj [JASPAR, ReMap, DoRothEA confidence C]; Rela [ARACNe-GTEx, HOCOMOCO, ReMap, DoRothEA confidence B]

Target: A6HEJ9
Identifier: A6HEJ9